Transport, extracellular in Eggerthella lenta Valencia
Subsystem of AGORA2 Eggerthella lenta Valencia, a genome-scale metabolic model of Eggerthella lenta Valencia, version 2.01. It holds 105 reactions and 134 genes.

reaction | equation | compartment | EC | gene rule | PMID
2OBUTt2r: 2-Oxobutanoate transport via proton symport, reversible | 2-Oxobutanoate [extracellular space] + H+ [extracellular space] <-> 2-Oxobutanoate [cytosol] + H+ [cytosol] | several | - | - | -
ACtr: acetate transporter | Acetate [extracellular space] <-> Acetate [cytosol] | several | - | - | -
ADNCNT3tc: Adenosine Transport Cnt3 | Adenosine [extracellular space] + H+ [extracellular space] <-> Adenosine [cytosol] + H+ [cytosol] | several | - | - | -
ADOCBLabc: Adenosylcobalamin transport via ABC system | Adenosylcobalamin [extracellular space] + ATP [cytosol] + H2O [cytosol] -> Adenosylcobalamin [cytosol] + ADP [cytosol] + H+ [cytosol] + phosphate [cytosol] | several | - | unknown genes and (Eggerthella_lenta_Valencia.CDS.1637_CDS or Eggerthella_lenta_Valencia.CDS.1637) | -
ALAASPabc: L-alanyl-L-aspartate transport via ABC system | L-alanyl-L-aspartate [extracellular space] + ATP [cytosol] + H2O [cytosol] -> ADP [cytosol] + L-alanyl-L-aspartate [cytosol] + H+ [cytosol] + phosphate [cytosol] | several | - | (Eggerthella_lenta_Valencia.CDS.43 or Eggerthella_lenta_Valencia.CDS.430_CDS or Eggerthella_lenta_Valencia.CDS.430 or Eggerthella_lenta_Valencia.CDS.43_CDS) or (Eggerthella_lenta_Valencia.CDS.45_CDS or Eggerthella_lenta_Valencia.CDS.45) or (Eggerthella_lenta_Valencia.CDS.44 or Eggerthella_lenta_Valencia.CDS.44_CDS) or (Eggerthella_lenta_Valencia.CDS.378 or Eggerthella_lenta_Valencia.CDS.378_CDS) or (Eggerthella_lenta_Valencia.CDS.47_CDS or Eggerthella_lenta_Valencia.CDS.47) | -
ALAGLNabc: L-alanyl-L-glutamine transport via ABC system | L-alanyl-L-glutamine [extracellular space] + ATP [cytosol] + H2O [cytosol] -> ADP [cytosol] + L-alanyl-L-glutamine [cytosol] + H+ [cytosol] + phosphate [cytosol] | several | - | (Eggerthella_lenta_Valencia.CDS.43 or Eggerthella_lenta_Valencia.CDS.430_CDS or Eggerthella_lenta_Valencia.CDS.430 or Eggerthella_lenta_Valencia.CDS.43_CDS) or (Eggerthella_lenta_Valencia.CDS.45_CDS or Eggerthella_lenta_Valencia.CDS.45) or (Eggerthella_lenta_Valencia.CDS.44 or Eggerthella_lenta_Valencia.CDS.44_CDS) or (Eggerthella_lenta_Valencia.CDS.378_CDS or Eggerthella_lenta_Valencia.CDS.378) or (Eggerthella_lenta_Valencia.CDS.47_CDS or Eggerthella_lenta_Valencia.CDS.47) | -
ALAGLUabc: L-alanyl-L-glutamate transport via ABC system | L-alanyl-L-glutamate [extracellular space] + ATP [cytosol] + H2O [cytosol] -> ADP [cytosol] + L-alanyl-L-glutamate [cytosol] + H+ [cytosol] + phosphate [cytosol] | several | - | (Eggerthella_lenta_Valencia.CDS.430 or Eggerthella_lenta_Valencia.CDS.430_CDS or Eggerthella_lenta_Valencia.CDS.43_CDS or Eggerthella_lenta_Valencia.CDS.43) or (Eggerthella_lenta_Valencia.CDS.45 or Eggerthella_lenta_Valencia.CDS.45_CDS) or (Eggerthella_lenta_Valencia.CDS.44_CDS or Eggerthella_lenta_Valencia.CDS.44) or (Eggerthella_lenta_Valencia.CDS.378_CDS or Eggerthella_lenta_Valencia.CDS.378) or (Eggerthella_lenta_Valencia.CDS.47_CDS or Eggerthella_lenta_Valencia.CDS.47) | -
ALAGLYabc: L-alanylglycine transport via ABC system | L-alanylglycine [extracellular space] + ATP [cytosol] + H2O [cytosol] -> ADP [cytosol] + L-alanylglycine [cytosol] + H+ [cytosol] + phosphate [cytosol] | several | - | (Eggerthella_lenta_Valencia.CDS.430_CDS or Eggerthella_lenta_Valencia.CDS.430 or Eggerthella_lenta_Valencia.CDS.43_CDS or Eggerthella_lenta_Valencia.CDS.43) or (Eggerthella_lenta_Valencia.CDS.45_CDS or Eggerthella_lenta_Valencia.CDS.45) or (Eggerthella_lenta_Valencia.CDS.44_CDS or Eggerthella_lenta_Valencia.CDS.44) or (Eggerthella_lenta_Valencia.CDS.378 or Eggerthella_lenta_Valencia.CDS.378_CDS) or (Eggerthella_lenta_Valencia.CDS.47_CDS or Eggerthella_lenta_Valencia.CDS.47) | -
ALAHISabc: L-alanyl-L-histidine transport via ABC system | L-alanyl-L-histidine [extracellular space] + ATP [cytosol] + H2O [cytosol] -> ADP [cytosol] + L-alanyl-L-histidine [cytosol] + H+ [cytosol] + phosphate [cytosol] | several | - | (Eggerthella_lenta_Valencia.CDS.430 or Eggerthella_lenta_Valencia.CDS.430_CDS or Eggerthella_lenta_Valencia.CDS.43_CDS or Eggerthella_lenta_Valencia.CDS.43) or (Eggerthella_lenta_Valencia.CDS.45 or Eggerthella_lenta_Valencia.CDS.45_CDS) or (Eggerthella_lenta_Valencia.CDS.44_CDS or Eggerthella_lenta_Valencia.CDS.44) or (Eggerthella_lenta_Valencia.CDS.378 or Eggerthella_lenta_Valencia.CDS.378_CDS) or (Eggerthella_lenta_Valencia.CDS.47 or Eggerthella_lenta_Valencia.CDS.47_CDS) | -
ALALEUabc: L-alanyl-L-leucine transport via ABC system | L-alanyl-L-leucine [extracellular space] + ATP [cytosol] + H2O [cytosol] -> ADP [cytosol] + L-alanyl-L-leucine [cytosol] + H+ [cytosol] + phosphate [cytosol] | several | - | (Eggerthella_lenta_Valencia.CDS.43 or Eggerthella_lenta_Valencia.CDS.43_CDS or Eggerthella_lenta_Valencia.CDS.430 or Eggerthella_lenta_Valencia.CDS.430_CDS) or (Eggerthella_lenta_Valencia.CDS.45 or Eggerthella_lenta_Valencia.CDS.45_CDS) or (Eggerthella_lenta_Valencia.CDS.44 or Eggerthella_lenta_Valencia.CDS.44_CDS) or (Eggerthella_lenta_Valencia.CDS.378 or Eggerthella_lenta_Valencia.CDS.378_CDS) or (Eggerthella_lenta_Valencia.CDS.47 or Eggerthella_lenta_Valencia.CDS.47_CDS) | -
ALATHRabc: L-alanyl-L-threonine transport via ABC system | L-alanyl-L-threonine [extracellular space] + ATP [cytosol] + H2O [cytosol] -> ADP [cytosol] + L-alanyl-L-threonine [cytosol] + H+ [cytosol] + phosphate [cytosol] | several | - | (Eggerthella_lenta_Valencia.CDS.43 or Eggerthella_lenta_Valencia.CDS.430_CDS or Eggerthella_lenta_Valencia.CDS.430 or Eggerthella_lenta_Valencia.CDS.43_CDS) or (Eggerthella_lenta_Valencia.CDS.45 or Eggerthella_lenta_Valencia.CDS.45_CDS) or (Eggerthella_lenta_Valencia.CDS.44_CDS or Eggerthella_lenta_Valencia.CDS.44) or (Eggerthella_lenta_Valencia.CDS.378_CDS or Eggerthella_lenta_Valencia.CDS.378) or (Eggerthella_lenta_Valencia.CDS.47_CDS or Eggerthella_lenta_Valencia.CDS.47) | -
ALAt2r: L-Alanine Reversible Transport via Proton Symport | L-alanine [extracellular space] + H+ [extracellular space] <-> L-alanine [cytosol] + H+ [cytosol] | several | - | - | -
ALLTNt2r: Allatoin transport in via proton symport | Allantoin [extracellular space] + H+ [extracellular space] <-> Allantoin [cytosol] + H+ [cytosol] | several | - | Eggerthella_lenta_Valencia.CDS.580 or Eggerthella_lenta_Valencia.CDS.580_CDS or Eggerthella_lenta_Valencia.CDS.2877_CDS or Eggerthella_lenta_Valencia.CDS.2877 | -
ARGt2: L arginine transport in via proton symport | L-arginine [extracellular space] + H+ [extracellular space] -> L-arginine [cytosol] + H+ [cytosol] | several | - | - | -
r1667: Y+Lat2 Utilized Transport | L-arginine [extracellular space] + Ornithine [cytosol] <-> L-arginine [cytosol] + Ornithine [extracellular space] | several | - | Eggerthella_lenta_Valencia.CDS.2456 or Eggerthella_lenta_Valencia.CDS.897_CDS or Eggerthella_lenta_Valencia.CDS.2618 or Eggerthella_lenta_Valencia.CDS.2618_CDS or Eggerthella_lenta_Valencia.CDS.2942 or Eggerthella_lenta_Valencia.CDS.2104 or Eggerthella_lenta_Valencia.CDS.2025_CDS or Eggerthella_lenta_Valencia.CDS.2942_CDS or Eggerthella_lenta_Valencia.CDS.897 or Eggerthella_lenta_Valencia.CDS.2456_CDS or Eggerthella_lenta_Valencia.CDS.764_CDS or Eggerthella_lenta_Valencia.CDS.2025 or Eggerthella_lenta_Valencia.CDS.687 or Eggerthella_lenta_Valencia.CDS.764 or Eggerthella_lenta_Valencia.CDS.687_CDS or Eggerthella_lenta_Valencia.CDS.2104_CDS | -
ASNt2r: L-asparagine reversible transport via proton symport | L-asparagine [extracellular space] + H+ [extracellular space] <-> L-asparagine [cytosol] + H+ [cytosol] | several | - | - | -
ASO3t: arsenite transport via diffusion | arsenite [extracellular space] <-> arsenite [cytosol] | several | - | Eggerthella_lenta_Valencia.CDS.640_CDS or Eggerthella_lenta_Valencia.CDS.640 | -
ASO4t: Arsenate transport via permease | arsenate [extracellular space] <-> arsenate [cytosol] | several | - | Eggerthella_lenta_Valencia.CDS.640_CDS or Eggerthella_lenta_Valencia.CDS.640 | -
BTNabc: Biotin transport via ABC system | ATP [cytosol] + Biotin [extracellular space] + H2O [cytosol] -> ADP [cytosol] + Biotin [cytosol] + H+ [cytosol] + phosphate [cytosol] | several | - | Eggerthella_lenta_Valencia.CDS.2087_CDS or Eggerthella_lenta_Valencia.CDS.2087 | -
BZAMt2r: Benzamide transport via proton symport | Benzamide [extracellular space] + H+ [extracellular space] <-> Benzamide [cytosol] + H+ [cytosol] | several | - | - | -
BZte: beta-glucuronidase reaction product export Benzoate | benzoate [cytosol] -> benzoate [extracellular space] | several | - | - | -
CAt4i: Calcium transport via proton antiport, irreversible | calcium(2+) [extracellular space] + H+ [cytosol] -> calcium(2+) [cytosol] + H+ [extracellular space] | several | - | - | -
CBL1abc: Cob(1)alamin transport via ABC system | ATP [cytosol] + Cob(I)alamin [extracellular space] + H2O [cytosol] -> ADP [cytosol] + Cob(I)alamin [cytosol] + H+ [cytosol] + phosphate [cytosol] | several | 3.6.3.33 | unknown gene and (Eggerthella_lenta_Valencia.CDS.1637_CDS or Eggerthella_lenta_Valencia.CDS.1637) and unknown genes | -
CBL2abc: Cob(II)alamin transport via ABC system | ATP [cytosol] + Cob(II)alamin [extracellular space] + H2O [cytosol] -> ADP [cytosol] + Cob(II)alamin [cytosol] + H+ [cytosol] + phosphate [cytosol] | several | - | unknown genes and (Eggerthella_lenta_Valencia.CDS.1637 or Eggerthella_lenta_Valencia.CDS.1637_CDS) | -
CD2abc1: cadmium transport out via ABC system | ATP [cytosol] + Cadmium [cytosol] + H2O [cytosol] -> ADP [cytosol] + Cadmium [extracellular space] + H+ [cytosol] + phosphate [cytosol] | several | 3.6.3.3, 3.6.3.46 | Eggerthella_lenta_Valencia.CDS.1998 or Eggerthella_lenta_Valencia.CDS.3084_CDS or Eggerthella_lenta_Valencia.CDS.1660 or Eggerthella_lenta_Valencia.CDS.1660_CDS or Eggerthella_lenta_Valencia.CDS.2007 or Eggerthella_lenta_Valencia.CDS.2007_CDS or Eggerthella_lenta_Valencia.CDS.3084 or Eggerthella_lenta_Valencia.CDS.1998_CDS | -
CGLYabc: L-cysteinylglycine transport via ABC system | ATP [cytosol] + L-cysteinylglycine [extracellular space] + H2O [cytosol] -> ADP [cytosol] + L-cysteinylglycine [cytosol] + H+ [cytosol] + phosphate [cytosol] | several | - | (Eggerthella_lenta_Valencia.CDS.43 or Eggerthella_lenta_Valencia.CDS.430 or Eggerthella_lenta_Valencia.CDS.430_CDS or Eggerthella_lenta_Valencia.CDS.43_CDS) or (Eggerthella_lenta_Valencia.CDS.45_CDS or Eggerthella_lenta_Valencia.CDS.45) or (Eggerthella_lenta_Valencia.CDS.44 or Eggerthella_lenta_Valencia.CDS.44_CDS) or (Eggerthella_lenta_Valencia.CDS.378_CDS or Eggerthella_lenta_Valencia.CDS.378) or (Eggerthella_lenta_Valencia.CDS.47 or Eggerthella_lenta_Valencia.CDS.47_CDS) | -
CHLabc: choline transport via ABC system | ATP [cytosol] + Choline [extracellular space] + H2O [cytosol] -> ADP [cytosol] + Choline [cytosol] + H+ [cytosol] + phosphate [cytosol] | several | - | unknown gene and (Eggerthella_lenta_Valencia.CDS.1045_CDS or Eggerthella_lenta_Valencia.CDS.1045) and unknown genes | -
CHOLabc: Choline ABC transport | ATP [cytosol] + Choline sulfate [extracellular space] + H2O [cytosol] -> ADP [cytosol] + Choline sulfate [cytosol] + H+ [cytosol] + phosphate [cytosol] | several | - | unknown genes and (Eggerthella_lenta_Valencia.CDS.1045_CDS or Eggerthella_lenta_Valencia.CDS.1045) and unknown gene | -
CO2t: CO2 Transporter via Diffusion | CO2 [extracellular space] <-> CO2 [cytosol] | several | - | - | -
COBALTt5: cobalt transport in/out via permease (no H+) | Co2+ [cytosol] <-> Co2+ [extracellular space] | several | - | Eggerthella_lenta_Valencia.CDS.983_CDS or Eggerthella_lenta_Valencia.CDS.983 | -
CRNabc: L-carnitine transport via ABC system | ATP [cytosol] + L-Carnitine [extracellular space] + H2O [cytosol] -> ADP [cytosol] + L-Carnitine [cytosol] + H+ [cytosol] + phosphate [cytosol] | several | - | unknown genes and (Eggerthella_lenta_Valencia.CDS.1045_CDS or Eggerthella_lenta_Valencia.CDS.1045) and unknown gene | -
CSNt2: cytosine transport in via proton symport | cytosine [extracellular space] + H+ [extracellular space] -> cytosine [cytosol] + H+ [cytosol] | several | - | Eggerthella_lenta_Valencia.CDS.580_CDS or Eggerthella_lenta_Valencia.CDS.580 or Eggerthella_lenta_Valencia.CDS.2877 or Eggerthella_lenta_Valencia.CDS.2877_CDS | -
DAPabc: M-diaminopimelic acid ABC transport | meso-2,6-Diaminoheptanedioate [extracellular space] + ATP [cytosol] + H2O [cytosol] -> meso-2,6-Diaminoheptanedioate [cytosol] + ADP [cytosol] + H+ [cytosol] + phosphate [cytosol] | several | - | - | -
DOPAENT4tc: Dopa Transport by Ent4 | Dopamine [extracellular space] + H+ [extracellular space] <-> Dopamine [cytosol] + H+ [cytosol] | several | - | - | -
FE2abc: iron (II) transport via ABC system | ATP [cytosol] + Fe2+ [extracellular space] + H2O [cytosol] -> ADP [cytosol] + Fe2+ [cytosol] + H+ [cytosol] + phosphate [cytosol] | several | - | Eggerthella_lenta_Valencia.CDS.1589_CDS or Eggerthella_lenta_Valencia.CDS.3305_CDS or Eggerthella_lenta_Valencia.CDS.2388 or Eggerthella_lenta_Valencia.CDS.2388_CDS or Eggerthella_lenta_Valencia.CDS.3305 or Eggerthella_lenta_Valencia.CDS.1589 | -
FE3abc: iron (III) transport via ABC system | ATP [cytosol] + Fe3+ [extracellular space] + H2O [cytosol] -> ADP [cytosol] + Fe3+ [cytosol] + H+ [cytosol] + phosphate [cytosol] | several | 3.6.3.30 | - | -
FOLt: Folate Transport via Proton Symport | Folate [extracellular space] + H+ [extracellular space] <-> Folate [cytosol] + H+ [cytosol] | several | - | - | -
FORt2r: formate transport in via proton symport | Formate [extracellular space] + H+ [extracellular space] <-> Formate [cytosol] + H+ [cytosol] | several | - | Eggerthella_lenta_Valencia.CDS.1222 or Eggerthella_lenta_Valencia.CDS.1222_CDS | -
FUMt2: fumarate irreversible transport via symport | Fumarate [extracellular space] + H+ [extracellular space] -> Fumarate [cytosol] + H+ [cytosol] | several | - | - | -
GLNabc: L-glutamine transport via ABC system | ATP [cytosol] + L-glutamine [extracellular space] + H2O [cytosol] -> ADP [cytosol] + L-glutamine [cytosol] + H+ [cytosol] + phosphate [cytosol] | several | 3.6.3.21 | unknown genes and (Eggerthella_lenta_Valencia.CDS.2892_CDS or Eggerthella_lenta_Valencia.CDS.2892) | -
GLUABUTt7: 4-aminobutyrate/glutamate antiport | 4-Aminobutanoate [cytosol] + L-glutamate [extracellular space] <-> 4-Aminobutanoate [extracellular space] + L-glutamate [cytosol] | several | - | Eggerthella_lenta_Valencia.CDS.2447_CDS or Eggerthella_lenta_Valencia.CDS.2447 | -
GLYASNabc: Glycyl-L-asparagine transport via ABC system | ATP [cytosol] + Glycyl-L-asparagine [extracellular space] + H2O [cytosol] -> ADP [cytosol] + Glycyl-L-asparagine [cytosol] + H+ [cytosol] + phosphate [cytosol] | several | - | (Eggerthella_lenta_Valencia.CDS.43 or Eggerthella_lenta_Valencia.CDS.43_CDS or Eggerthella_lenta_Valencia.CDS.430_CDS or Eggerthella_lenta_Valencia.CDS.430) or (Eggerthella_lenta_Valencia.CDS.45 or Eggerthella_lenta_Valencia.CDS.45_CDS) or (Eggerthella_lenta_Valencia.CDS.44 or Eggerthella_lenta_Valencia.CDS.44_CDS) or (Eggerthella_lenta_Valencia.CDS.378 or Eggerthella_lenta_Valencia.CDS.378_CDS) or (Eggerthella_lenta_Valencia.CDS.47 or Eggerthella_lenta_Valencia.CDS.47_CDS) | -
GLYASPabc: Glycyl-L-aspartate transport via ABC system | ATP [cytosol] + Glycyl-L-aspartate [extracellular space] + H2O [cytosol] -> ADP [cytosol] + Glycyl-L-aspartate [cytosol] + H+ [cytosol] + phosphate [cytosol] | several | - | (Eggerthella_lenta_Valencia.CDS.43 or Eggerthella_lenta_Valencia.CDS.430_CDS or Eggerthella_lenta_Valencia.CDS.430 or Eggerthella_lenta_Valencia.CDS.43_CDS) or (Eggerthella_lenta_Valencia.CDS.45_CDS or Eggerthella_lenta_Valencia.CDS.45) or (Eggerthella_lenta_Valencia.CDS.44_CDS or Eggerthella_lenta_Valencia.CDS.44) or (Eggerthella_lenta_Valencia.CDS.378_CDS or Eggerthella_lenta_Valencia.CDS.378) or (Eggerthella_lenta_Valencia.CDS.47 or Eggerthella_lenta_Valencia.CDS.47_CDS) | -
GLYC3Pabc: sn-Glycerol 3-phosphate transport via ABC system | ATP [cytosol] + Glycerol 3-phosphate [extracellular space] + H2O [cytosol] -> ADP [cytosol] + Glycerol 3-phosphate [cytosol] + H+ [cytosol] + phosphate [cytosol] | several | 3.6.3.20 | Eggerthella_lenta_Valencia.CDS.2974_CDS or Eggerthella_lenta_Valencia.CDS.2974 | -
GLYCYSabc: Gly-Cys ABC transporter | ATP [cytosol] + Gly-Cys [extracellular space] + H2O [cytosol] -> ADP [cytosol] + Gly-Cys [cytosol] + H+ [cytosol] + phosphate [cytosol] | several | - | (Eggerthella_lenta_Valencia.CDS.43_CDS or Eggerthella_lenta_Valencia.CDS.430_CDS or Eggerthella_lenta_Valencia.CDS.430 or Eggerthella_lenta_Valencia.CDS.43) or (Eggerthella_lenta_Valencia.CDS.45 or Eggerthella_lenta_Valencia.CDS.45_CDS) or (Eggerthella_lenta_Valencia.CDS.44 or Eggerthella_lenta_Valencia.CDS.44_CDS) or (Eggerthella_lenta_Valencia.CDS.378 or Eggerthella_lenta_Valencia.CDS.378_CDS) or (Eggerthella_lenta_Valencia.CDS.47_CDS or Eggerthella_lenta_Valencia.CDS.47) | -
GLYGLNabc: Glycyl-L-glutamine transport via ABC system | ATP [cytosol] + Glycyl-L-glutamine [extracellular space] + H2O [cytosol] -> ADP [cytosol] + Glycyl-L-glutamine [cytosol] + H+ [cytosol] + phosphate [cytosol] | several | - | (Eggerthella_lenta_Valencia.CDS.430 or Eggerthella_lenta_Valencia.CDS.430_CDS or Eggerthella_lenta_Valencia.CDS.43_CDS or Eggerthella_lenta_Valencia.CDS.43) or (Eggerthella_lenta_Valencia.CDS.45 or Eggerthella_lenta_Valencia.CDS.45_CDS) or (Eggerthella_lenta_Valencia.CDS.44 or Eggerthella_lenta_Valencia.CDS.44_CDS) or (Eggerthella_lenta_Valencia.CDS.378_CDS or Eggerthella_lenta_Valencia.CDS.378) or (Eggerthella_lenta_Valencia.CDS.47_CDS or Eggerthella_lenta_Valencia.CDS.47) | -
GLYGLUabc: Glycyl-L-glutamate transport via ABC system | ATP [cytosol] + Glycyl-L-glutamate [extracellular space] + H2O [cytosol] -> ADP [cytosol] + Glycyl-L-glutamate [cytosol] + H+ [cytosol] + phosphate [cytosol] | several | - | (Eggerthella_lenta_Valencia.CDS.43_CDS or Eggerthella_lenta_Valencia.CDS.430_CDS or Eggerthella_lenta_Valencia.CDS.430 or Eggerthella_lenta_Valencia.CDS.43) or (Eggerthella_lenta_Valencia.CDS.45_CDS or Eggerthella_lenta_Valencia.CDS.45) or (Eggerthella_lenta_Valencia.CDS.44 or Eggerthella_lenta_Valencia.CDS.44_CDS) or (Eggerthella_lenta_Valencia.CDS.378 or Eggerthella_lenta_Valencia.CDS.378_CDS) or (Eggerthella_lenta_Valencia.CDS.47 or Eggerthella_lenta_Valencia.CDS.47_CDS) | -
GLYLEUPEPT1tc: Transport of Glycylleucine by the Apical Pept1 Amino Acid Transporters | Glycylleucine [extracellular space] + H+ [extracellular space] -> Glycylleucine [cytosol] + H+ [cytosol] | several | - | (Eggerthella_lenta_Valencia.CDS.43_CDS or Eggerthella_lenta_Valencia.CDS.430 or Eggerthella_lenta_Valencia.CDS.430_CDS or Eggerthella_lenta_Valencia.CDS.43) or (Eggerthella_lenta_Valencia.CDS.45 or Eggerthella_lenta_Valencia.CDS.45_CDS) or (Eggerthella_lenta_Valencia.CDS.44_CDS or Eggerthella_lenta_Valencia.CDS.44) or (Eggerthella_lenta_Valencia.CDS.378_CDS or Eggerthella_lenta_Valencia.CDS.378) or (Eggerthella_lenta_Valencia.CDS.47_CDS or Eggerthella_lenta_Valencia.CDS.47) | -
GLYMETabc: Glycyl-L-methionine transport via ABC system | ATP [cytosol] + Glycyl-L-methionine [extracellular space] + H2O [cytosol] -> ADP [cytosol] + Glycyl-L-methionine [cytosol] + H+ [cytosol] + phosphate [cytosol] | several | - | (Eggerthella_lenta_Valencia.CDS.43 or Eggerthella_lenta_Valencia.CDS.430_CDS or Eggerthella_lenta_Valencia.CDS.430 or Eggerthella_lenta_Valencia.CDS.43_CDS) or (Eggerthella_lenta_Valencia.CDS.45 or Eggerthella_lenta_Valencia.CDS.45_CDS) or (Eggerthella_lenta_Valencia.CDS.44 or Eggerthella_lenta_Valencia.CDS.44_CDS) or (Eggerthella_lenta_Valencia.CDS.378_CDS or Eggerthella_lenta_Valencia.CDS.378) or (Eggerthella_lenta_Valencia.CDS.47 or Eggerthella_lenta_Valencia.CDS.47_CDS) | -
GLYPHEabc: Glycyl-L-phenylalanine transport via ABC system | ATP [cytosol] + Glycylphenylalanine [extracellular space] + H2O [cytosol] -> ADP [cytosol] + Glycylphenylalanine [cytosol] + H+ [cytosol] + phosphate [cytosol] | several | - | (Eggerthella_lenta_Valencia.CDS.43 or Eggerthella_lenta_Valencia.CDS.430_CDS or Eggerthella_lenta_Valencia.CDS.430 or Eggerthella_lenta_Valencia.CDS.43_CDS) or (Eggerthella_lenta_Valencia.CDS.45 or Eggerthella_lenta_Valencia.CDS.45_CDS) or (Eggerthella_lenta_Valencia.CDS.44 or Eggerthella_lenta_Valencia.CDS.44_CDS) or (Eggerthella_lenta_Valencia.CDS.378_CDS or Eggerthella_lenta_Valencia.CDS.378) or (Eggerthella_lenta_Valencia.CDS.47_CDS or Eggerthella_lenta_Valencia.CDS.47) | -
GLYPROabc: Glycyl-L-proline transport via ABC system | ATP [cytosol] + Glycylproline [extracellular space] + H2O [cytosol] -> ADP [cytosol] + Glycylproline [cytosol] + H+ [cytosol] + phosphate [cytosol] | several | - | (Eggerthella_lenta_Valencia.CDS.430_CDS or Eggerthella_lenta_Valencia.CDS.430 or Eggerthella_lenta_Valencia.CDS.43_CDS or Eggerthella_lenta_Valencia.CDS.43) or (Eggerthella_lenta_Valencia.CDS.45_CDS or Eggerthella_lenta_Valencia.CDS.45) or (Eggerthella_lenta_Valencia.CDS.44 or Eggerthella_lenta_Valencia.CDS.44_CDS) or (Eggerthella_lenta_Valencia.CDS.378_CDS or Eggerthella_lenta_Valencia.CDS.378) or (Eggerthella_lenta_Valencia.CDS.47 or Eggerthella_lenta_Valencia.CDS.47_CDS) | -
GLYTYRabc: Glycyl-L-tyrosine transport via ABC system | ATP [cytosol] + Glycyl-L-tyrosine [extracellular space] + H2O [cytosol] -> ADP [cytosol] + Glycyl-L-tyrosine [cytosol] + H+ [cytosol] + phosphate [cytosol] | several | - | (Eggerthella_lenta_Valencia.CDS.43 or Eggerthella_lenta_Valencia.CDS.43_CDS or Eggerthella_lenta_Valencia.CDS.430 or Eggerthella_lenta_Valencia.CDS.430_CDS) or (Eggerthella_lenta_Valencia.CDS.45_CDS or Eggerthella_lenta_Valencia.CDS.45) or (Eggerthella_lenta_Valencia.CDS.44_CDS or Eggerthella_lenta_Valencia.CDS.44) or (Eggerthella_lenta_Valencia.CDS.378 or Eggerthella_lenta_Valencia.CDS.378_CDS) or (Eggerthella_lenta_Valencia.CDS.47 or Eggerthella_lenta_Valencia.CDS.47_CDS) | -
H2Ot: H2O Transport via Diffusion | H2O [extracellular space] <-> H2O [cytosol] | several | - | - | -
H2td: hydrogen transport | Hydrogen [cytosol] <-> Hydrogen [extracellular space] | several | - | - | -
HEMEti: Heme transport via ABC system | ATP [cytosol] + H2O [cytosol] + Protoheme [extracellular space] -> ADP [cytosol] + H+ [cytosol] + Protoheme [cytosol] + phosphate [cytosol] | several | 3.6.3.41 | - | -
HG2abc: Mercury (Hg+2) ABC transporter | ATP [cytosol] + H2O [cytosol] + Hg2+ [cytosol] -> ADP [cytosol] + H+ [cytosol] + Hg2+ [extracellular space] + phosphate [cytosol] | several | - | Eggerthella_lenta_Valencia.CDS.2007_CDS or Eggerthella_lenta_Valencia.CDS.1998_CDS or Eggerthella_lenta_Valencia.CDS.3084 or Eggerthella_lenta_Valencia.CDS.2007 or Eggerthella_lenta_Valencia.CDS.1660_CDS or Eggerthella_lenta_Valencia.CDS.1998 or Eggerthella_lenta_Valencia.CDS.3084_CDS or Eggerthella_lenta_Valencia.CDS.1660 | -
HYXNt: Hypoxanthine Transport | Hypoxanthine [extracellular space] <-> Hypoxanthine [cytosol] | several | - | Eggerthella_lenta_Valencia.CDS.2595 or Eggerthella_lenta_Valencia.CDS.2594_CDS or Eggerthella_lenta_Valencia.CDS.2594 or Eggerthella_lenta_Valencia.CDS.2595_CDS | -
ILEt2r: L-isoleucine reversible transport via proton symport | H+ [extracellular space] + L-isoleucine [extracellular space] <-> H+ [cytosol] + L-isoleucine [cytosol] | several | - | Eggerthella_lenta_Valencia.CDS.298_CDS or Eggerthella_lenta_Valencia.CDS.298 | -
LEUt2r: L-leucine reversible transport via proton symport | H+ [extracellular space] + L-leucine [extracellular space] <-> H+ [cytosol] + L-leucine [cytosol] | several | - | Eggerthella_lenta_Valencia.CDS.298 or Eggerthella_lenta_Valencia.CDS.298_CDS | -
L_LACt2r: L-Lactate Reversible Transport via Proton Symport | H+ [extracellular space] + L-lactate [extracellular space] <-> H+ [cytosol] + L-lactate [cytosol] | several | - | - | -
METALAabc: L-methionyl-L-alanine transport via ABC system | ATP [cytosol] + H2O [cytosol] + L-methionyl-L-alanine [extracellular space] -> ADP [cytosol] + H+ [cytosol] + L-methionyl-L-alanine [cytosol] + phosphate [cytosol] | several | - | (Eggerthella_lenta_Valencia.CDS.43 or Eggerthella_lenta_Valencia.CDS.430_CDS or Eggerthella_lenta_Valencia.CDS.430 or Eggerthella_lenta_Valencia.CDS.43_CDS) or (Eggerthella_lenta_Valencia.CDS.45 or Eggerthella_lenta_Valencia.CDS.45_CDS) or (Eggerthella_lenta_Valencia.CDS.44_CDS or Eggerthella_lenta_Valencia.CDS.44) or (Eggerthella_lenta_Valencia.CDS.378 or Eggerthella_lenta_Valencia.CDS.378_CDS) or (Eggerthella_lenta_Valencia.CDS.47 or Eggerthella_lenta_Valencia.CDS.47_CDS) | -
METDabc: D-methionine transport via ABC system | ATP [cytosol] + H2O [cytosol] + D-Methionine [extracellular space] -> ADP [cytosol] + H+ [cytosol] + D-Methionine [cytosol] + phosphate [cytosol] | several | - | (Eggerthella_lenta_Valencia.CDS.1276 or Eggerthella_lenta_Valencia.CDS.1276_CDS) and (Eggerthella_lenta_Valencia.CDS.1274 or Eggerthella_lenta_Valencia.CDS.1274_CDS) and unknown gene | -
METSOX1abc: L-methionine S-oxide transport via ABC system | ATP [cytosol] + H2O [cytosol] + L-Methionine Sulfoxide [extracellular space] -> ADP [cytosol] + H+ [cytosol] + L-Methionine Sulfoxide [cytosol] + phosphate [cytosol] | several | - | unknown gene and (Eggerthella_lenta_Valencia.CDS.1274_CDS or Eggerthella_lenta_Valencia.CDS.1274) and (Eggerthella_lenta_Valencia.CDS.1276 or Eggerthella_lenta_Valencia.CDS.1276_CDS) | -
METSOX2abc: L-methionine R-oxide transport via ABC system | ATP [cytosol] + H2O [cytosol] + L-methionine-R-sulfoxide [extracellular space] -> ADP [cytosol] + H+ [cytosol] + L-methionine-R-sulfoxide [cytosol] + phosphate [cytosol] | several | - | (Eggerthella_lenta_Valencia.CDS.1276_CDS or Eggerthella_lenta_Valencia.CDS.1276) and unknown gene and (Eggerthella_lenta_Valencia.CDS.1274 or Eggerthella_lenta_Valencia.CDS.1274_CDS) | -
METabc: L-methionine transport via ABC system | ATP [cytosol] + H2O [cytosol] + L-methionine [extracellular space] -> ADP [cytosol] + H+ [cytosol] + L-methionine [cytosol] + phosphate [cytosol] | several | - | (Eggerthella_lenta_Valencia.CDS.1276_CDS or Eggerthella_lenta_Valencia.CDS.1276) and (Eggerthella_lenta_Valencia.CDS.1274_CDS or Eggerthella_lenta_Valencia.CDS.1274) and unknown gene | -
MK8t: Menaquinone Secretion/ Uptake (Menaquinone 8) | Menaquinone 8 [cytosol] <-> Menaquinone 8 [extracellular space] | several | - | - | -
MNt2: manganese transport in via proton symport | H+ [extracellular space] + Mn2+ [extracellular space] -> H+ [cytosol] + Mn2+ [cytosol] | several | - | Eggerthella_lenta_Valencia.CDS.1035 or Eggerthella_lenta_Valencia.CDS.2468_CDS or Eggerthella_lenta_Valencia.CDS.1035_CDS or Eggerthella_lenta_Valencia.CDS.2468 | -
MQN7te: Menaquinone 7 secretion | Menaquinone 7 [cytosol] -> Menaquinone 7 [extracellular space] | several | - | - | -
MTYMt2r: m-tyramine transport in via proton symport reversible | H+ [extracellular space] + m-Tyramine [extracellular space] <-> H+ [cytosol] + m-Tyramine [cytosol] | several | - | - | -
NAt3_1: Sodium Proton Antiporter (H:Na Is 1:1) | H+ [extracellular space] + Sodium [cytosol] <-> H+ [cytosol] + Sodium [extracellular space] | several | - | (Eggerthella_lenta_Valencia.CDS.970 or Eggerthella_lenta_Valencia.CDS.676_CDS or Eggerthella_lenta_Valencia.CDS.970_CDS or Eggerthella_lenta_Valencia.CDS.676) or (Eggerthella_lenta_Valencia.CDS.1028_CDS or Eggerthella_lenta_Valencia.CDS.938 or Eggerthella_lenta_Valencia.CDS.938_CDS or Eggerthella_lenta_Valencia.CDS.2945 or Eggerthella_lenta_Valencia.CDS.1028 or Eggerthella_lenta_Valencia.CDS.2945_CDS) or ((Eggerthella_lenta_Valencia.CDS.938 or Eggerthella_lenta_Valencia.CDS.938_CDS or Eggerthella_lenta_Valencia.CDS.1028_CDS or Eggerthella_lenta_Valencia.CDS.2945 or Eggerthella_lenta_Valencia.CDS.1028 or Eggerthella_lenta_Valencia.CDS.2945_CDS) and unknown gene) | -
NH4tb: Transport of Ammonium ion | Ammonium [extracellular space] <-> Ammonium [cytosol] | several | 3.2.1.18 | - | -
NMNP: NMN permease | NMN [extracellular space] -> NMN [cytosol] | several | - | - | -
NO2t2: nitrite transport in via proton symport, irreversible | H+ [extracellular space] + Nitrite [extracellular space] -> H+ [cytosol] + Nitrite [cytosol] | several | - | Eggerthella_lenta_Valencia.CDS.908 or Eggerthella_lenta_Valencia.CDS.908_CDS | -
NO3t2: nitrate transport in via proton symport | H+ [extracellular space] + Nitrate [extracellular space] -> H+ [cytosol] + Nitrate [cytosol] | several | - | Eggerthella_lenta_Valencia.CDS.908_CDS or Eggerthella_lenta_Valencia.CDS.908 | -
O2t5i: O2 transport in via diffusion | O2 [extracellular space] -> O2 [cytosol] | several | - | - | -
OCDCAt2: Octadecanoate transport via proton symport | H+ [extracellular space] + octadecanoate (n-C18:0) [extracellular space] -> H+ [cytosol] + octadecanoate (n-C18:0) [cytosol] | several | - | - | -
PBt: Lead (Pb+2) ABC transporter | ATP [cytosol] + H2O [cytosol] + Lead [cytosol] -> ADP [cytosol] + H+ [cytosol] + Lead [extracellular space] + phosphate [cytosol] | several | - | Eggerthella_lenta_Valencia.CDS.3084 or Eggerthella_lenta_Valencia.CDS.1998_CDS or Eggerthella_lenta_Valencia.CDS.2007_CDS or Eggerthella_lenta_Valencia.CDS.1660_CDS or Eggerthella_lenta_Valencia.CDS.2007 or Eggerthella_lenta_Valencia.CDS.1660 or Eggerthella_lenta_Valencia.CDS.1998 or Eggerthella_lenta_Valencia.CDS.3084_CDS | -
PHEt2r: L-phenylalanine reversible transport via proton symport | H+ [extracellular space] + L-phenylalanine [extracellular space] <-> H+ [cytosol] + L-phenylalanine [cytosol] | several | - | - | -
PIabc: phosphate transport via ABC system | ATP [cytosol] + H2O [cytosol] + phosphate [extracellular space] -> ADP [cytosol] + H+ [cytosol] + 2 phosphate [cytosol] | several | 3.6.3.27 | (Eggerthella_lenta_Valencia.CDS.2200 or Eggerthella_lenta_Valencia.CDS.2200_CDS) and (Eggerthella_lenta_Valencia.CDS.2201_CDS or Eggerthella_lenta_Valencia.CDS.2201) and (Eggerthella_lenta_Valencia.CDS.2199 or Eggerthella_lenta_Valencia.CDS.2199_CDS) and (Eggerthella_lenta_Valencia.CDS.2198 or Eggerthella_lenta_Valencia.CDS.2198_CDS) | -
PIt6bi: PIt6b irreversible | H+ [extracellular space] + phosphate [extracellular space] -> H+ [cytosol] + phosphate [cytosol] | several | - | Eggerthella_lenta_Valencia.CDS.2170_CDS or Eggerthella_lenta_Valencia.CDS.2170 or Eggerthella_lenta_Valencia.CDS.907 or Eggerthella_lenta_Valencia.CDS.907_CDS | -
PIt7ir | 3 Sodium [extracellular space] + phosphate [extracellular space] -> 3 Sodium [cytosol] + phosphate [cytosol] | several | - | Eggerthella_lenta_Valencia.CDS.805_CDS or Eggerthella_lenta_Valencia.CDS.805 | -
PNTOt4: Pantothenate sodium symporter | Sodium [extracellular space] + (R)-Pantothenate [extracellular space] -> Sodium [cytosol] + (R)-Pantothenate [cytosol] | several | - | Eggerthella_lenta_Valencia.CDS.2825_CDS or Eggerthella_lenta_Valencia.CDS.2825 | -
PPIt2e: Diphosphate export via proton symport | H+ [cytosol] + Diphosphate [cytosol] -> H+ [extracellular space] + Diphosphate [extracellular space] | several | - | Eggerthella_lenta_Valencia.CDS.907_CDS or Eggerthella_lenta_Valencia.CDS.907 or Eggerthella_lenta_Valencia.CDS.2170 or Eggerthella_lenta_Valencia.CDS.2170_CDS | -
PROt4r: proline transporter | Sodium [extracellular space] + L-proline [extracellular space] <-> Sodium [cytosol] + L-proline [cytosol] | several | - | (Eggerthella_lenta_Valencia.CDS.1024_CDS or Eggerthella_lenta_Valencia.CDS.1024) or (Eggerthella_lenta_Valencia.CDS.444 or Eggerthella_lenta_Valencia.CDS.444_CDS) | -
RIBFLVt2r: riboflavin transport in via proton symport reversible | H+ [extracellular space] + Riboflavin [extracellular space] <-> H+ [cytosol] + Riboflavin [cytosol] | several | - | Eggerthella_lenta_Valencia.CDS.3176 or Eggerthella_lenta_Valencia.CDS.753_CDS or Eggerthella_lenta_Valencia.CDS.753 or Eggerthella_lenta_Valencia.CDS.3176_CDS | -
SERt2r: L-serine reversible transport via proton symport | H+ [extracellular space] + L-serine [extracellular space] <-> H+ [cytosol] + L-serine [cytosol] | several | - | - | -
SHEMEabc: Siroheme transport via ABC system | ATP [cytosol] + H2O [cytosol] + Siroheme [extracellular space] -> ADP [cytosol] + H+ [cytosol] + phosphate [cytosol] + Siroheme [cytosol] | several | - | - | -
SO4t2: sulfate transport in via proton symport | H+ [extracellular space] + sulfate [extracellular space] <-> H+ [cytosol] + sulfate [cytosol] | several | - | Eggerthella_lenta_Valencia.CDS.328 or Eggerthella_lenta_Valencia.CDS.328_CDS | -
SPMDabc: spermidine transport via ABC system | ATP [cytosol] + H2O [cytosol] + Spermidine [extracellular space] -> ADP [cytosol] + H+ [cytosol] + phosphate [cytosol] + Spermidine [cytosol] | several | 3.6.3.31 | - | -
SUCCt2r: succinate transport via proton symport | H+ [extracellular space] + Succinate [extracellular space] <-> H+ [cytosol] + Succinate [cytosol] | several | - | - | -
THMt3: Thiamine Transport in via Proton Antiport | H+ [cytosol] + Thiamin [extracellular space] <-> H+ [extracellular space] + Thiamin [cytosol] | several | - | Eggerthella_lenta_Valencia.CDS.580 or Eggerthella_lenta_Valencia.CDS.580_CDS or Eggerthella_lenta_Valencia.CDS.2877_CDS or Eggerthella_lenta_Valencia.CDS.2877 | -
TRPt2r: L-tryptophan reversible transport via proton symport | H+ [extracellular space] + L-tryptophan [extracellular space] <-> H+ [cytosol] + L-tryptophan [cytosol] | several | - | - | -
TYRt2r: L-tyrosine reversible transport via proton symport | H+ [extracellular space] + L-tyrosine [extracellular space] <-> H+ [cytosol] + L-tyrosine [cytosol] | several | - | - | -
URAt2: uracil transport in via proton symport | H+ [extracellular space] + uracil [extracellular space] -> H+ [cytosol] + uracil [cytosol] | several | - | (Eggerthella_lenta_Valencia.CDS.580_CDS or Eggerthella_lenta_Valencia.CDS.580 or Eggerthella_lenta_Valencia.CDS.2877 or Eggerthella_lenta_Valencia.CDS.2877_CDS) or (Eggerthella_lenta_Valencia.CDS.1909_CDS or Eggerthella_lenta_Valencia.CDS.1909) | -
VALt2r: L-valine reversible transport via proton symport | H+ [extracellular space] + L-valine [extracellular space] <-> H+ [cytosol] + L-valine [cytosol] | several | - | Eggerthella_lenta_Valencia.CDS.298 or Eggerthella_lenta_Valencia.CDS.298_CDS | -
XANt2: xanthine transport in via proton symport | H+ [extracellular space] + Xanthine [extracellular space] -> H+ [cytosol] + Xanthine [cytosol] | several | - | Eggerthella_lenta_Valencia.CDS.691_CDS or Eggerthella_lenta_Valencia.CDS.691 | -
r2137: Major Facilitator(MFS) TCDB:2.A.1.14.6 | Chloride [extracellular space] <-> Chloride [cytosol] | several | - | Eggerthella_lenta_Valencia.CDS.1388_CDS or Eggerthella_lenta_Valencia.CDS.1388 | -
Cuabc: Copper transport via ABC system | ATP [cytosol] + Cu2+ [extracellular space] + H2O [cytosol] -> ADP [cytosol] + Cu2+ [cytosol] + H+ [cytosol] + phosphate [cytosol] | several | 3.6.3.4 | Eggerthella_lenta_Valencia.CDS.1998_CDS or Eggerthella_lenta_Valencia.CDS.3084 or Eggerthella_lenta_Valencia.CDS.2007_CDS or Eggerthella_lenta_Valencia.CDS.1660 or Eggerthella_lenta_Valencia.CDS.3084_CDS or Eggerthella_lenta_Valencia.CDS.1998 or Eggerthella_lenta_Valencia.CDS.2007 or Eggerthella_lenta_Valencia.CDS.1660_CDS | -
Cut1: Copper export via ATPase | ATP [cytosol] + Cu2+ [cytosol] + H2O [cytosol] -> ADP [cytosol] + Cu2+ [extracellular space] + H+ [cytosol] + phosphate [cytosol] | several | 3.6.3, 3.6.3.4 | Eggerthella_lenta_Valencia.CDS.1660 or Eggerthella_lenta_Valencia.CDS.1998 or Eggerthella_lenta_Valencia.CDS.3084_CDS or Eggerthella_lenta_Valencia.CDS.2007 or Eggerthella_lenta_Valencia.CDS.1660_CDS or Eggerthella_lenta_Valencia.CDS.1998_CDS or Eggerthella_lenta_Valencia.CDS.3084 or Eggerthella_lenta_Valencia.CDS.2007_CDS | -
HKt: H+/K+ Gastric/Non-Gastric P-ATPase And ABC ATPase | ATP [cytosol] + H2O [cytosol] + potassium [extracellular space] -> ADP [cytosol] + H+ [extracellular space] + potassium [cytosol] + phosphate [cytosol] | several | 3.6.3.10, 3.6.3.12 | (Eggerthella_lenta_Valencia.CDS.2938_CDS or Eggerthella_lenta_Valencia.CDS.2938) or (Eggerthella_lenta_Valencia.CDS.2939_CDS or Eggerthella_lenta_Valencia.CDS.2939) or (Eggerthella_lenta_Valencia.CDS.2937 or Eggerthella_lenta_Valencia.CDS.2937_CDS) | -
Kt1r: potassium transport via uniport reversible (facilitated diffusion) | potassium [extracellular space] <-> potassium [cytosol] | several | - | - | -
Kt3: potassium proton antiporter irreversible | H+ [extracellular space] + potassium [cytosol] -> H+ [cytosol] + potassium [extracellular space] | several | - | (Eggerthella_lenta_Valencia.CDS.583 or Eggerthella_lenta_Valencia.CDS.583_CDS) or (Eggerthella_lenta_Valencia.CDS.1531_CDS or Eggerthella_lenta_Valencia.CDS.1532 or Eggerthella_lenta_Valencia.CDS.1531 or Eggerthella_lenta_Valencia.CDS.1532_CDS) | -
ZN2t4: Zinc transport out via antiport | H+ [extracellular space] + potassium [extracellular space] + Zinc [cytosol] <-> H+ [cytosol] + potassium [cytosol] + Zinc [extracellular space] | several | - | - | -
MG2abc: magnesium transport via ABC system | ATP [cytosol] + H2O [cytosol] + magnesium [extracellular space] -> ADP [cytosol] + H+ [cytosol] + magnesium [cytosol] + phosphate [cytosol] | several | 3.6.3.2 | - | -
MGt5: magnesium transport in/out via permease (no H+) | magnesium [cytosol] <-> magnesium [extracellular space] | several | - | Eggerthella_lenta_Valencia.CDS.983_CDS or Eggerthella_lenta_Valencia.CDS.983 | -

Genes: Eggerthella_lenta_Valencia.CDS.1637_CDS, Eggerthella_lenta_Valencia.CDS.1637, Eggerthella_lenta_Valencia.CDS.43, Eggerthella_lenta_Valencia.CDS.430_CDS, Eggerthella_lenta_Valencia.CDS.430, Eggerthella_lenta_Valencia.CDS.43_CDS, Eggerthella_lenta_Valencia.CDS.45_CDS, Eggerthella_lenta_Valencia.CDS.45, Eggerthella_lenta_Valencia.CDS.44, Eggerthella_lenta_Valencia.CDS.44_CDS, Eggerthella_lenta_Valencia.CDS.378, Eggerthella_lenta_Valencia.CDS.378_CDS, Eggerthella_lenta_Valencia.CDS.47_CDS, Eggerthella_lenta_Valencia.CDS.47, Eggerthella_lenta_Valencia.CDS.580, Eggerthella_lenta_Valencia.CDS.580_CDS, Eggerthella_lenta_Valencia.CDS.2877_CDS, Eggerthella_lenta_Valencia.CDS.2877, Eggerthella_lenta_Valencia.CDS.640_CDS, Eggerthella_lenta_Valencia.CDS.640, Eggerthella_lenta_Valencia.CDS.2087_CDS, Eggerthella_lenta_Valencia.CDS.2087, Eggerthella_lenta_Valencia.CDS.1998, Eggerthella_lenta_Valencia.CDS.3084_CDS, Eggerthella_lenta_Valencia.CDS.1660, Eggerthella_lenta_Valencia.CDS.1660_CDS, Eggerthella_lenta_Valencia.CDS.2007, Eggerthella_lenta_Valencia.CDS.2007_CDS, Eggerthella_lenta_Valencia.CDS.3084, Eggerthella_lenta_Valencia.CDS.1998_CDS, Eggerthella_lenta_Valencia.CDS.1045_CDS, Eggerthella_lenta_Valencia.CDS.1045, Eggerthella_lenta_Valencia.CDS.983_CDS, Eggerthella_lenta_Valencia.CDS.983, Eggerthella_lenta_Valencia.CDS.1589_CDS, Eggerthella_lenta_Valencia.CDS.3305_CDS, Eggerthella_lenta_Valencia.CDS.2388, Eggerthella_lenta_Valencia.CDS.2388_CDS, Eggerthella_lenta_Valencia.CDS.3305, Eggerthella_lenta_Valencia.CDS.1589, Eggerthella_lenta_Valencia.CDS.1222, Eggerthella_lenta_Valencia.CDS.1222_CDS, Eggerthella_lenta_Valencia.CDS.2892_CDS, Eggerthella_lenta_Valencia.CDS.2892, Eggerthella_lenta_Valencia.CDS.2447_CDS, Eggerthella_lenta_Valencia.CDS.2447, Eggerthella_lenta_Valencia.CDS.2974_CDS, Eggerthella_lenta_Valencia.CDS.2974, Eggerthella_lenta_Valencia.CDS.2938_CDS, Eggerthella_lenta_Valencia.CDS.2938, Eggerthella_lenta_Valencia.CDS.2939_CDS, Eggerthella_lenta_Valencia.CDS.2939, Eggerthella_lenta_Valencia.CDS.2937, Eggerthella_lenta_Valencia.CDS.2937_CDS, Eggerthella_lenta_Valencia.CDS.2595, Eggerthella_lenta_Valencia.CDS.2594_CDS, Eggerthella_lenta_Valencia.CDS.2594, Eggerthella_lenta_Valencia.CDS.2595_CDS, Eggerthella_lenta_Valencia.CDS.298_CDS, Eggerthella_lenta_Valencia.CDS.298, Eggerthella_lenta_Valencia.CDS.583, Eggerthella_lenta_Valencia.CDS.583_CDS, Eggerthella_lenta_Valencia.CDS.1531_CDS, Eggerthella_lenta_Valencia.CDS.1532, Eggerthella_lenta_Valencia.CDS.1531, Eggerthella_lenta_Valencia.CDS.1532_CDS, Eggerthella_lenta_Valencia.CDS.1276, Eggerthella_lenta_Valencia.CDS.1276_CDS, Eggerthella_lenta_Valencia.CDS.1274, Eggerthella_lenta_Valencia.CDS.1274_CDS, Eggerthella_lenta_Valencia.CDS.1035, Eggerthella_lenta_Valencia.CDS.2468_CDS, Eggerthella_lenta_Valencia.CDS.1035_CDS, Eggerthella_lenta_Valencia.CDS.2468, Eggerthella_lenta_Valencia.CDS.970, Eggerthella_lenta_Valencia.CDS.676_CDS, Eggerthella_lenta_Valencia.CDS.970_CDS, Eggerthella_lenta_Valencia.CDS.676, Eggerthella_lenta_Valencia.CDS.1028_CDS, Eggerthella_lenta_Valencia.CDS.938, Eggerthella_lenta_Valencia.CDS.938_CDS, Eggerthella_lenta_Valencia.CDS.2945, Eggerthella_lenta_Valencia.CDS.1028, Eggerthella_lenta_Valencia.CDS.2945_CDS, Eggerthella_lenta_Valencia.CDS.908, Eggerthella_lenta_Valencia.CDS.908_CDS, Eggerthella_lenta_Valencia.CDS.2200, Eggerthella_lenta_Valencia.CDS.2200_CDS, Eggerthella_lenta_Valencia.CDS.2201_CDS, Eggerthella_lenta_Valencia.CDS.2201, Eggerthella_lenta_Valencia.CDS.2199, Eggerthella_lenta_Valencia.CDS.2199_CDS, Eggerthella_lenta_Valencia.CDS.2198, Eggerthella_lenta_Valencia.CDS.2198_CDS, Eggerthella_lenta_Valencia.CDS.2170_CDS, Eggerthella_lenta_Valencia.CDS.2170, Eggerthella_lenta_Valencia.CDS.907, Eggerthella_lenta_Valencia.CDS.907_CDS, Eggerthella_lenta_Valencia.CDS.805_CDS, Eggerthella_lenta_Valencia.CDS.805, Eggerthella_lenta_Valencia.CDS.2825_CDS, Eggerthella_lenta_Valencia.CDS.2825, Eggerthella_lenta_Valencia.CDS.1024_CDS, Eggerthella_lenta_Valencia.CDS.1024, Eggerthella_lenta_Valencia.CDS.444, Eggerthella_lenta_Valencia.CDS.444_CDS, Eggerthella_lenta_Valencia.CDS.3176, Eggerthella_lenta_Valencia.CDS.753_CDS, Eggerthella_lenta_Valencia.CDS.753, Eggerthella_lenta_Valencia.CDS.3176_CDS, Eggerthella_lenta_Valencia.CDS.328, Eggerthella_lenta_Valencia.CDS.328_CDS, Eggerthella_lenta_Valencia.CDS.1909_CDS, Eggerthella_lenta_Valencia.CDS.1909, Eggerthella_lenta_Valencia.CDS.691_CDS, Eggerthella_lenta_Valencia.CDS.691, Eggerthella_lenta_Valencia.CDS.2456, Eggerthella_lenta_Valencia.CDS.897_CDS, Eggerthella_lenta_Valencia.CDS.2618, Eggerthella_lenta_Valencia.CDS.2618_CDS, Eggerthella_lenta_Valencia.CDS.2942, Eggerthella_lenta_Valencia.CDS.2104, Eggerthella_lenta_Valencia.CDS.2025_CDS, Eggerthella_lenta_Valencia.CDS.2942_CDS, Eggerthella_lenta_Valencia.CDS.897, Eggerthella_lenta_Valencia.CDS.2456_CDS, Eggerthella_lenta_Valencia.CDS.764_CDS, Eggerthella_lenta_Valencia.CDS.2025, Eggerthella_lenta_Valencia.CDS.687, Eggerthella_lenta_Valencia.CDS.764, Eggerthella_lenta_Valencia.CDS.687_CDS, Eggerthella_lenta_Valencia.CDS.2104_CDS, Eggerthella_lenta_Valencia.CDS.1388_CDS, Eggerthella_lenta_Valencia.CDS.1388